Pathway: Bacterial secretion system - Jeotgalibaca dankookensis
KEGG pathway jda03070
Organism: Jeotgalibaca dankookensis (Prokaryotes > Bacteria > Bacilli > Jeotgalibaca)
Genes are placed on KEGG's reference pathway by orthology. The organism may not use every step.
Class: Environmental Information Processing > Membrane transport

## Genes
* secE (BW727_101761): Protein translocase subunit SecE [K03073]
* secG (BW727_101082): putative protein-export membrane protein SecG [K03075]
* secY (BW727_101447): Protein translocase subunit SecY [K03076]
* BW727_100583: hypothetical protein [K03210]
* BW727_101404: hypothetical protein [K03210]
* misCB (BW727_100610): Membrane protein insertase MisCB [K03217]
* misCA (BW727_101846): Membrane protein insertase MisCA [K03217]
* secA (BW727_100010): Protein translocase subunit SecA [K03070; EC 7.4.2.8]
* ftsY (BW727_100567): Signal recognition particle receptor FtsY [K03110]
* ffh (BW727_100569): Signal recognition particle protein [K03106; EC 3.6.5.4]
